Organism: Elaeis guineensis
Source: PlantRegMap
Method: promoter scan with the factor's binding motif, no further support

Genes with the motif in their promoter (1034):
LOC105034957, LOC105040009, LOC105051238, LOC105047616, LOC105057596, LOC105033255, LOC105053462, LOC105033009, LOC105041637, LOC105059910, LOC105054373, LOC105040284, LOC105032962, LOC105043390, LOC105054390, LOC105035519, LOC105053857, LOC105054889, LOC105035176, LOC105038145, LOC105055352, LOC105058089, LOC105053077, LOC105045032, LOC105050418,
LOC105039519, LOC105059484, LOC105050826, LOC105061580, LOC105052318, LOC105034976, LOC105039315, LOC105041828, LOC105044955, LOC105056451, LOC105055423, LOC105034342, LOC105058121, LOC105059004, LOC105059046, LOC105040159, LOC105049756, LOC105056715, LOC105044984, LOC105044027, LOC105046551, LOC105060870, LOC105037879, LOC105038003, LOC105033489,
LOC105057104, LOC105033928, LOC105040271, LOC105047739, LOC105052226, LOC105061379, LOC105061504, LOC105055443, LOC105058888, LOC105055383, LOC105057636, LOC105043963, LOC105055027, LOC105033225, LOC105060450, LOC105039375, LOC105045454, LOC105057554, LOC105040556, LOC105044804, LOC105039354, LOC105046138, LOC105049736, LOC105047937, LOC105039595,
LOC105058898, LOC105055381, LOC105052669, LOC105039708, LOC105052533, LOC105036417, LOC105047481, LOC105057359, LOC105045536, LOC105056437, LOC105047333, LOC105052069, LOC105040122, LOC105045822, LOC105046147, LOC105032806, LOC105054580, LOC105047782, LOC105056304, LOC105040959, LOC105046574, LOC105033101, LOC105053000, LOC105057876, LOC105034525,
LOC105058551, LOC105061486, LOC105049673, LOC105033158, LOC105057920, LOC105058532, LOC105039635, LOC105049111, LOC105047799, LOC105058226, LOC105035137, LOC105043429, LOC105041379, LOC105048088, LOC105056427, LOC105059687, LOC105031986, LOC105043747, LOC105053827, LOC105049864, LOC105047180, LOC105039795, LOC105047101, LOC105034201, LOC105054499,
LOC105045314, LOC105044690, LOC105035626, LOC105050856, LOC105048335, LOC105034329, LOC105048078, LOC105058238, LOC105057967, LOC105043158, LOC105050347, LOC105042161, LOC105060649, LOC105055757, LOC105042937, LOC105039048, LOC105048305, LOC105034896, LOC105033675, LOC105043443, LOC105054831, LOC105043901, LOC105052153, LOC105040819, LOC105052875,
LOC105037254, LOC105045988, LOC105049162, LOC105055079, LOC105043323, LOC105051947, LOC105036432, LOC105044184, LOC105055119, LOC105050620, LOC105038433, LOC105039046, LOC105041415, LOC105047234, LOC105047947, LOC105055800, TRNAA-UGC, LOC105041737, LOC105034101, LOC105053451, LOC105043267, LOC105050395, LOC105058029, LOC105046033, LOC105033057,
LOC105052754, LOC105040393, LOC105046048, LOC105057852, LOC105041051, LOC105047724, LOC105055240, LOC105038743, LOC105042310, LOC105039224, LOC105057485, LOC105061201, LOC105056933, LOC105060350, LOC105053997, LOC105040631, LOC105032140, LOC105048699, LOC105054593, LOC105033947, LOC105052990, LOC105043466, LOC105033134, LOC105034533, LOC105050331,
LOC105046447, LOC105051612, LOC105058843, LOC105048756, LOC105056676, LOC105032562, LOC105046972, LOC105047373, LOC105055232, LOC105037479, LOC105057427, LOC105044311, LOC105058025, LOC105053957, LOC105046176, LOC105043379, LOC105050015, LOC105049302, LOC105037808, LOC105050490, LOC105053162, LOC105048579, LOC105038678, LOC105053736, LOC105046010,
LOC105047290, LOC105044351, LOC105060669, LOC105058567, LOC105044647, LOC105046896, LOC105058894, LOC105037427, LOC105052784, LOC105059054, LOC105042605, LOC105035781, LOC105047758, LOC105047961, LOC105053014, LOC105041604, LOC105042164, LOC105038920, LOC105034346, LOC105056871, LOC105046532, LOC105055902, LOC105040151, LOC105055040, LOC105040429,
LOC105038644, LOC105052177, LOC105035406, LOC105041705, LOC105059315, LOC105053188, LOC105041129, LOC105047085, LOC105057289, LOC105058312, LOC105036466, LOC105043621, LOC105032667, LOC105054670, LOC105038031, LOC105059223, LOC105041086, LOC105045586, LOC105032496, LOC105058671, LOC105044846, LOC105040617, LOC105057913, LOC105060463, LOC105041324,
LOC105056997, LOC105036191, LOC105034830, LOC105058734, LOC105055750, LOC105044902, LOC105038919, LOC105054105, LOC105050080, LOC105058301, LOC105043171, LOC105040555, LOC105050371, LOC105048734, LOC105055872, LOC105061491, LOC105060128, LOC105055640, LOC105044887, LOC105054525, LOC105036260, LOC105055614, LOC105057952, LOC105058790, LOC105031966,
LOC105059128, LOC105044939, LOC105045863, LOC105044988, LOC105052644, LOC105051062, LOC105058543, LOC105034242, LOC105042189, LOC105048147, LOC105049073, LOC105058751, LOC105053405, LOC105052974, LOC105039187, LOC105052322, LOC105055581, LOC105039662, LOC105039181, LOC105035572, LOC105042889, LOC105039300, LOC105053061, LOC105060243, LOC105055774,
LOC105054799, LOC105061140, LOC105041115, LOC105041598, LOC105033998, LOC105042009, LOC105034468, LOC105047945, LOC105050243, LOC105051849, LOC105034374, LOC105054640, LOC105043224, LOC105034941, LOC105050378, LOC105039270, LOC105048647, LOC105040206, LOC105042638, LOC105035411, LOC105048404, LOC105058177, LOC105050162, LOC105058652, LOC105034806,
LOC105053774, LOC105036167, LOC105050516, LOC105046735, LOC105036116, LOC105034141, LOC105047551, LOC105053116, LOC105047424, LOC105057377, LOC105039679, LOC105042655, LOC105054599, LOC105041536, LOC105059874, LOC105040565, LOC105038254, LOC105039641, LOC105046337, LOC105059472, LOC105042417, LOC105058124, LOC105033903, LOC105047804, LOC105048306,
LOC105050324, LOC105046085, LOC105058503, LOC105046509, LOC105045872, LOC105050952, LOC105041104, LOC105049707, LOC105058227, LOC105044082, LOC105060170, LOC105040088, LOC105042053, LOC105056164, LOC105034334, LOC105055705, LOC105043079, LOC105051541, LOC105035046, LOC105055718, LOC105033618, LOC105039543, LOC105055179, LOC105049989, LOC105050383,
LOC105038508, LOC105041075, LOC105050441, LOC105059599, LOC105048403, LOC105035685, LOC105058943, LOC105039343, LOC105057378, LOC105042657, LOC105059326, LOC105058896, LOC105053311, LOC105045868, LOC105055683, LOC105060525, LOC105043317, LOC105033667, LOC105048268, LOC105033242, LOC105036311, LOC105036520, LOC105036083, LOC105046620, LOC105054583,
LOC105061316, LOC105058012, LOC105056277, LOC105051678, LOC105032364, LOC105045811, LOC105036130, LOC105055074, LOC105055937, LOC105058380, LOC105033494, LOC105053855, LOC105059097, LOC105042945, LOC105040867, LOC105045055, LOC105048722, LOC105038135, LOC105050698, LOC105048508, LOC105033282, LOC105053366, LOC105055836, LOC105051845, LOC105040530,
LOC105050965, LOC105039966, LOC105046889, LOC105054145, LOC105041516, LOC105033688, LOC105050747, LOC105049648, LOC105059585, LOC105044267, LOC105054173, LOC105032583, LOC105052645, LOC105048842, LOC105041703, LOC105042181, LOC105038866, LOC105034323, LOC105050069, LOC105033666, LOC105049598, LOC105037548, LOC105059692, LOC105035461, LOC105059603,
LOC105044449, LOC105059288, LOC105053204, LOC105036753, LOC105041715, LOC105048541, LOC105048720, LOC105052236, LOC105039846, LOC105055813, LOC105051664, LOC105040641, LOC105058653, LOC105053230, LOC105043180, LOC105045735, LOC105041602, LOC105047284, LOC105057329, LOC105058684, LOC105047321, LOC105055584, LOC105044760, LOC105033502, LOC105054297,
LOC105039091, LOC105034637, LOC105054512, LOC105039200, LOC105033774, LOC105050397, LOC105039681, LOC105049967, LOC105050730, LOC105041643, LOC105055582, LOC105047766, LOC105036182, LOC105049695, LOC105048729, LOC105046188, LOC105032719, LOC105060819, LOC105052602, LOC105052999, LOC105055649, LOC105039185, LOC105053414, LOC105047997, LOC105051324,
LOC105039619, LOC105038346, LOC105041706, LOC105048865, LOC105056809, LOC105038993, LOC105053752, LOC105047317, LOC105051661, TRNAQ-CUG, LOC105034084, LOC105032607, LOC105045136, LOC105042663, LOC105044841, LOC105049659, LOC105042616, LOC105041704, LOC105035933, LOC105042092, LOC105033956, LOC105050440, LOC105049419, LOC105053778, LOC105050340,
LOC105042814, LOC105042764, LOC105046793, LOC105057796, LOC105038368, LOC105059060, LOC105053088, LOC105033297, LOC105058555, LOC105058764, LOC105055531, LOC105044810, LOC105051224, LOC105059343, LOC105043131, LOC105034448, LOC105046653, LOC105050256, LOC105045967, LOC105050160, LOC105049119, LOC105055636, LOC105054768, LOC105048615, LOC105046028,
LOC105044999, LOC105041163, LOC105054313, LOC105052160, LOC105047816, LOC105032437, LOC105032857, LOC105044203, LOC105045253, LOC105036709, LOC105060045, LOC105050861, LOC105053241, LOC105046326, LOC105053303, LOC105059033, LOC105045224, LOC105058058, LOC105051808, LOC105058430, LOC105058901, LOC105041151, LOC105047057, LOC105058902, LOC105056151,
LOC105043848, LOC105047558, LOC105050479, LOC105056807, LOC105035219, LOC105034292, LOC105049933, LOC105043373, LOC105033954, LOC105033904, LOC105052121, LOC105052282, LOC105046018, LOC105036183, LOC105049767, LOC105054350, LOC105042964, LOC105045488, LOC105040251, LOC105041310, LOC105045502, LOC105037699, LOC105043291, LOC105058229, LOC105035999,
LOC105035534, LOC105046525, LOC105060846, LOC105040676, LOC105050721, LOC105038376, LOC105041576, LOC105052920, LOC105046328, LOC105040431, LOC105035222, LOC105046769, LOC105058053, LOC105044694, LOC105045529, LOC105050881, LOC105044328, LOC105033049, LOC105038772, LOC105059297, LOC105046371, LOC105033640, LOC105057803, LOC105033488, LOC105045353,
LOC105060325, LOC105032057, LOC105037578, LOC105055883, LOC105054181, LOC105035212, LOC105037923, LOC105047601, LOC105043382, LOC105059985, LOC105048781, LOC105059955, LOC105040012, LOC105059336, LOC105054839, LOC105061206, LOC105049571, LOC105034994, LOC105046609, LOC105034424, LOC105056893, LOC105058675, LOC105058579, LOC105056516, LOC105044171,
LOC105031961, LOC105055116, LOC105053875, LOC105054192, LOC105058631, LOC105059322, LOC105045464, LOC105034167, LOC105052141, LOC105039134, LOC105043236, LOC105040143, LOC105050384, LOC105060585, LOC105057079, LOC105038499, LOC105033326, LOC105055567, LOC105042019, LOC105035740, LOC105049422, LOC105061503, LOC105058687, LOC105046373, LOC105060393,
LOC105056459, LOC105040030, LOC105045241, LOC105055426, LOC105055622, LOC105052021, LOC105056297, LOC105048847, LOC105061401, LOC105052552, LOC105049428, LOC105041675, LOC105045260, LOC105059200, LOC105034238, LOC105045760, LOC105043314, LOC105049889, LOC105035306, LOC105034776, LOC105046537, LOC105056158, LOC105041077, LOC105043427, LOC105053190,
LOC105046357, LOC105050809, LOC105038268, LOC105052765, LOC105037343, LOC105047955, LOC105053187, LOC105056936, LOC105047240, LOC105056282, LOC105059630, LOC105059045, LOC105058402, LOC105057926, LOC105048232, LOC105054579, LOC105038109, LOC105061168, LOC105060268, LOC105052685, LOC105058731, LOC105057721, LOC105047076, LOC105051380, LOC105045741,
LOC105042137, LOC105039256, LOC105058352, LOC105046829, LOC105057980, LOC105032830, LOC105050142, LOC105032502, LOC105033677, LOC105058925, LOC105040924, LOC105039657, LOC105032011, LOC105042392, LOC105045666, LOC105054413, LOC105043039, LOC105046704, LOC105049436, LOC105059313, LOC105051283, LOC105052281, LOC105034946, LOC105053194, LOC105042275,
LOC105033655, LOC105059752, LOC105047465, LOC105042877, LOC105052483, LOC105038801, LOC105036322, LOC105038092, LOC105046903, LOC105040501, LOC105049407, LOC105060553, LOC105060869, LOC105051583, LOC105047092, LOC105041912, LOC105046590, LOC105052138, LOC105054109, LOC105046662, TRNAT-AGU, LOC105060334, LOC105052299, LOC105060514, LOC105053557,
LOC105058065, LOC105036431, LOC105057383, LOC105044867, LOC105047299, LOC105042084, LOC105034363, LOC105052078, LOC105045288, LOC105045821, LOC105055642, LOC105046503, LOC105037448, LOC105052730, LOC105044754, LOC105054844, LOC105038005, LOC105056257, LOC105059022, LOC105056396, LOC105032937, LOC105034311, LOC105050271, LOC105052376, LOC105059684,
LOC105042703, LOC105034432, LOC105050201, LOC105060113, LOC105046377, LOC105034864, LOC105039332, LOC105039367, LOC105041837, LOC105049241, LOC105038924, LOC105051803, LOC105061378, LOC105055773, LOC105039860, LOC105045710, LOC105058762, LOC105052298, LOC105034797, LOC105049882, LOC105053603, LOC105050498, LOC105046702, LOC105045954, LOC105034993,
LOC105041951, LOC105061074, LOC105055150, LOC105044395, LOC105061518, LOC105059452, LOC105038051, LOC105053777, LOC105034116, LOC105041089, LOC105035778, LOC105042900, LOC105043157, LOC105042149, LOC105045350, LOC105061576, LOC105055333, LOC105051279, LOC105041239, LOC105049126, LOC105053200, LOC105058419, LOC105043290, LOC105039690, LOC105047664,
LOC105046709, LOC105040909, LOC105047534, LOC105035773, LOC105039571, LOC105039888, LOC105055376, LOC105049690, LOC105032044, LOC105047157, LOC105043304, LOC105054837, LOC105049053, LOC105044299, LOC105047841, LOC105043791, LOC105053073, LOC105057588, LOC105053249, LOC105059084, LOC105055608, LOC105051155, LOC105057403, LOC105049421, LOC105053433,
LOC105058064, LOC105044598, LOC105043187, LOC105045738, LOC105059841, LOC105039859, LOC105043078, LOC105054483, LOC105047037, LOC105044472, LOC105035102, LOC105059899, LOC105049816, LOC105038617, LOC105060252, LOC105052263, LOC105042325, LOC105043753, LOC105042676, LOC105037633, LOC105055938, LOC105046584, LOC105054320, LOC105044419, LOC105032514,
LOC105048254, LOC105033446, LOC105053213, LOC105053082, LOC105041983, LOC105034056, LOC105045143, LOC105053589, LOC105060556, LOC105053049, LOC105049478, LOC105050773, LOC105033451, LOC105060284, LOC105035377, LOC105052994, LOC105044439, LOC105056930, LOC105061069, LOC105046857, LOC105040267, LOC105057637, LOC105061119, LOC105053282, LOC105050748,
LOC105034700, LOC105060347, LOC105048509, LOC105048929, LOC105041127, LOC105049543, LOC105048697, LOC105038994, LOC105038611, LOC105048846, LOC105048949, LOC105051182, LOC105056155, LOC105054130, LOC105061174, LOC105050466, LOC105047169, LOC105055185, LOC105055289, LOC105046332, LOC105050938, LOC105061192, LOC105041414, LOC105046757, LOC105057196,
LOC105045939, LOC105040630, LOC105034267, LOC105038204, LOC105047639, LOC105056828, LOC105035500, LOC105040120, LOC105054030, LOC105040415, LOC105048504, LOC105042568, LOC105048193, LOC105038934, LOC105050189, LOC105041145, LOC105032141, LOC105042008, LOC105039093, LOC105051935, LOC105045987, LOC105040370, LOC105033468, LOC105044385, LOC105056861,
LOC105047172, LOC105058577, LOC105033141, LOC105054271, LOC105057487, LOC105039906, LOC105036385, LOC105048128, LOC105055811, LOC105056824, LOC105057848, LOC105039223, LOC105040406, LOC105040377, LOC105060905, LOC105061151, LOC105057482, LOC105042016, LOC105038635, LOC105032557, LOC105040686, LOC105033552, LOC105059198, LOC105036337, LOC105050426,
LOC105038053, LOC105051828, LOC105050104, LOC105051397, LOC105059887, LOC105051940, LOC105034815, LOC105034429, LOC105047002

Regulon: LOC105040653 targets
Product: transcription factor TCP4
